Pathway: Pyruvate metabolism - Candidatus Electronema aureum
KEGG pathway eaq00620
Organism: Candidatus Electronema aureum (Prokaryotes > Bacteria > Thermodesulfobacteriota > Electronema)
Projected from a reference pathway through KEGG orthologs, so not all of it need apply to this organism.
Only part of this genome's gene assignments is listed here.
Class: Metabolism > Carbohydrate metabolism

[Reactions]
Pyruvate <=> Acetyl-CoA. 2 Reduced ferredoxin + Acetyl-CoA + CO2 + 2 H+ <=> 2 Oxidized ferredoxin + Pyruvate + CoA (R01196, EC 1.2.7.1). Catalysed by pyruvate-ferredoxin/flavodoxin oxidoreductase: nifJ (LDFHOB_09800).
Pyruvate <=> Acetyl-CoA. Pyruvate + CoA + Oxidized flavodoxin <=> Acetyl-CoA + CO2 + Reduced flavodoxin (R10866, EC 1.2.8.1). Catalysed by pyruvate-ferredoxin/flavodoxin oxidoreductase: nifJ.
Oxaloacetate <=> (S)-Malate. (S)-Malate + NAD+ <=> Oxaloacetate + NADH + H+ (R00342, EC 1.1.1.37). Catalysed by malate dehydrogenase: mdh (LDFHOB_04955).
Acetate <=> Acetyl adenylate. ATP + Acetate <=> Diphosphate + Acetyl adenylate (R00316, EC 6.2.1.1). Catalysed by acetyl-CoA synthetase: acs (LDFHOB_06410).
Acetyl adenylate <=> Acetyl-CoA. Acetyl adenylate + CoA <=> AMP + Acetyl-CoA (R00236, EC 6.2.1.1). Catalysed by acetyl-CoA synthetase: acs.
Acetyl-CoA => alpha-Isopropylmalate. alpha-Isopropylmalate + CoA <=> Acetyl-CoA + 3-Methyl-2-oxobutanoic acid + H2O (R01213, EC 2.3.3.13). Catalysed by 2-isopropylmalate synthase: cimA (LDFHOB_09235), leuA (LDFHOB_11360).
Ethanol <=> Acetaldehyde. Ethanol + NAD+ <=> Acetaldehyde + NADH + H+ (R00754, EC 1.1.1.1). Catalysed by alcohol dehydrogenase: LDFHOB_12160.

[Modules complete in this genome]
Pyruvate oxidation, pyruvate => acetyl-CoA (M00307)
